One subsystem of EMBL GEMs Gordonia bronchialis DSM 43247, a genome-scale metabolic model of Gordonia bronchialis DSM 43247: 3 reactions and 1 gene.
The model file names no subsystems; reactions are grouped by the subsystem or pathway that their identifiers have in BiGG, VMH, KEGG or MetaCyc, so a group may be only a fragment of its pathway.

1. FMN reductase  NADPH dependent
   FMN + H+ + NADPH -> NADP+ + Flavin mononucleotide reduced  (cytosol)

2. NADH dehydrogenase  Menaquinone 7  no proton
   H+ + NADH + Menaquinone 7 -> NAD+ + Menaquinol 7  (cytosol)
   Genes: WP_012834490.1

3. Nitrate reductase
   2 H+ [cytosol] + Nitrate [cytosol] + Menaquinol 7 [cytosol] -> H2O [cytosol] + Nitrite [cytosol] + 2 H+ [extracellular space] + Menaquinone 7 [cytosol]

Subsystem: Membrane bioenergetics